Photosynthesis > carbon dioxide-bicarbonate interconversion > beta-type carbonic anhydrase
Schrenkiella parvula, MapMan bin assignment (PLAZA 5.0)

Identifier: 1.5.2
Parent bin: Photosynthesis > carbon dioxide-bicarbonate interconversion

Genes assigned to this bin (8):
- Sp1g21130
- Sp2g05430
- Sp2g27430
- Sp3g00570
- Sp5g25490
- Sp7g31310
- Sp1g34990
- Sp6g29300
